Organism: Callithrix jacchus

Ligands in cell-cell communication lists:
- ADAM10: listed by ConnectomeDB2025; inferred from the human pair; PMID 16239146, 19823572
- EFNA1: listed by ConnectomeDB2025; inferred from the human pair; PMID 22568954
- EFNA2: listed by ConnectomeDB2025; inferred from the human pair; PMID 22568954, 9751130
- EFNA3: listed by ConnectomeDB2025; inferred from the human pair; PMID 22568954, 24348920
- EFNA4: listed by ConnectomeDB2025; inferred from the human pair; PMID 22568954, 8755474
- EFNA5: listed by ConnectomeDB2025; inferred from the human pair; PMID 20697431, 22568954, 25993310, 9245480, 9751130
- EFNB2: listed by ConnectomeDB2025; inferred from the human pair; PMID 8559144

Receptor: EPHA3